Dimethylallyl diphosphate biosynthesis in Desulforapulum autotrophicum HRM2

Class: Isoprenoid biosynthesis. Proteins placed by automatic annotation (unreviewed entries).

Sub-pathway: dimethylallyl diphosphate from (2E)-4-hydroxy-3-methylbutenyl diphosphate
Step 1 of 1: 4-hydroxy-3-methylbut-2-enyl diphosphate reductase (EC 1.17.7.4). Genes: ispH (HRM2_31890, C0QLG6)
  dimethylallyl diphosphate + 2 oxidized [2Fe-2S]-[ferredoxin] + H2O = (2E)-4-hydroxy-3-methylbut-2-enyl diphosphate + 2 reduced [2Fe-2S]-[ferredoxin] + 2 H(+) [RHEA:24825]
  isopentenyl diphosphate + 2 oxidized [2Fe-2S]-[ferredoxin] + H2O = (2E)-4-hydroxy-3-methylbut-2-enyl diphosphate + 2 reduced [2Fe-2S]-[ferredoxin] + 2 H(+) [RHEA:24488]
